2-oxoisovalerate decarboxylation to isobutanoyl-CoA in Pylaiella littoralis
Subsystem of phaeogem Pylaiella littoralis, a genome-scale metabolic model of Pylaiella littoralis. It holds 3 reactions and 11 genes.

- isobutanoyl-CoA + an [apo BCAA dehydrogenase E2 protein] N6-dihydrolipoyl-L-lysine <=> an [apo BCAA dehydrogenase E2 protein] N6-S-[2-methylpropanoyl]dihydrolipoyl-L-lysine + CoA in the cytosol. 2-methylpropanoyl-CoA:enzyme-6-N-(dihydrolipoyl)lysine S-(2-methylpropanoyl)transferase, encoded by (P_littoralis_Contig265_94_1) or (P_littoralis_Contig265_96_1) or (P_littoralis_Contig265_96_1 and P_littoralis_Contig265_94_1).
- 3-methyl-2-oxobutanoate + a [BCAA dehydrogenase E2 protein] N6-lipoyl-L-lysine + H+ <=> an [apo BCAA dehydrogenase E2 protein] N6-S-[2-methylpropanoyl]dihydrolipoyl-L-lysine + CO2 in the cytosol. 2-keto-isovalerate dehydrogenase (lipoamide), encoded by (P_littoralis_Contig652_27_3) or (P_littoralis_Contig265_92_4) or (P_littoralis_Contig975_20_6) or (P_littoralis_Contig25_102_1) or (P_littoralis_Contig1406_6_1).
- an [apo BCAA dehydrogenase E2 protein] N6-dihydrolipoyl-L-lysine + NAD+ <=> a [BCAA dehydrogenase E2 protein] N6-lipoyl-L-lysine + NADH + H+ in the cytosol. RXN-7719, encoded by (P_littoralis_Contig57_172_1) or (P_littoralis_Contig332_42_2) or (P_littoralis_Contig15_174_1) or (P_littoralis_Contig627_32_1).

Genes: P_littoralis_Contig652_27_3, P_littoralis_Contig265_92_4, P_littoralis_Contig975_20_6, P_littoralis_Contig25_102_1, P_littoralis_Contig1406_6_1, P_littoralis_Contig265_94_1, P_littoralis_Contig265_96_1, P_littoralis_Contig57_172_1, P_littoralis_Contig332_42_2, P_littoralis_Contig15_174_1, P_littoralis_Contig627_32_1